One subsystem of KBase model GCF_000317045.1, a genome-scale metabolic model of Geitlerinema sp. PCC 7407: 15 reactions and 21 genes.
The model file names no subsystems; reactions are grouped by the subsystem or pathway that their identifiers have in BiGG, VMH, KEGG or MetaCyc, so a group may be only a fragment of its pathway.

1. quinone reductase, EC 1.6.5.2, 1.6.99.6
   NADPH + H+ + Ubiquinone-8 → NADP + Ubiquinol-8  (cytosol)
   Genes: GEI7407_RS14635 and GEI7407_RS00265 and GEI7407_RS00260 and GEI7407_RS01660 and GEI7407_RS01650 and GEI7407_RS12315 and GEI7407_RS01655

2. hydrogenase (ubiquinone-8: 2 protons), EC 1.18.99.1
   2 H+ [cytosol] + H2 [cytosol] + Ubiquinone-8 [cytosol] → 2 H+ [extracellular space] + Ubiquinol-8 [cytosol]
   Genes: GEI7407_RS08855

3. succinate dehyrdogenase
   FADH2 + Ubiquinone-8 → FAD + H+ + Ubiquinol-8  (cytosol)
   Genes: GEI7407_RS16810 and GEI7407_RS07465

4. quinone reductase, EC 1.6.5.2, 1.6.5.3
   NADH + H+ + 2-Demethylmenaquinone 8 → NAD + 2-Demethylmenaquinol 8  (cytosol)
   Genes: GEI7407_RS08020 and GEI7407_RS00165 and GEI7407_RS16520 and GEI7407_RS01550

5. NADH dehydrogenase (demethylmenaquinone-8 & 2.8 protons), EC 1.6.5.3
   NADH [cytosol] + 3.8 H+ [cytosol] + 2-Demethylmenaquinone 8 [cytosol] ⇌ NAD [cytosol] + 2.8 H+ [extracellular space] + 2-Demethylmenaquinol 8 [cytosol]
   Genes: GEI7407_RS14635 and GEI7407_RS00265 and GEI7407_RS00260 and GEI7407_RS01660 and GEI7407_RS01650 and GEI7407_RS12315 and GEI7407_RS01655

6. NAD(P) transhydrogenase, EC 1.6.1.1
   NADH [cytosol] + NADP [cytosol] + 2 H+ [extracellular space] ⇌ NAD [cytosol] + NADPH [cytosol] + 2 H+ [cytosol]
   Genes: GEI7407_RS17075 and GEI7407_RS17085 and GEI7407_RS17080

7. lactate oxidation, EC 1.1.2.3
   L-Lactate + Ubiquinone-8 → Pyruvate + Ubiquinol-8  (cytosol)
   Genes: GEI7407_RS07025

8. quinone reductase, EC 1.6.5.2, 1.6.99.6
   NADPH + H+ + 2-Demethylmenaquinone 8 → NADP + 2-Demethylmenaquinol 8  (cytosol)
   Genes: GEI7407_RS14635 and GEI7407_RS00265 and GEI7407_RS00260 and GEI7407_RS01660 and GEI7407_RS01650 and GEI7407_RS12315 and GEI7407_RS01655

9. Nitrate reductase (Ubiquinol-8), EC 1.7.99.4
   2 H+ [cytosol] + Nitrate [cytosol] + Ubiquinol-8 [cytosol] → H2O [cytosol] + 2 H+ [extracellular space] + Nitrite [cytosol] + Ubiquinone-8 [cytosol]
   Genes: GEI7407_RS03885

10. Nitrate reductase (Menaquinol-8)
   2 H+ [cytosol] + Nitrate [cytosol] + Menaquinol 8 [cytosol] ⇌ H2O [cytosol] + 2 H+ [extracellular space] + Nitrite [cytosol] + Menaquinone 8 [cytosol]
   Genes: GEI7407_RS03885

11. NADH dehydrogenase (menaquinone-8 & 0 protons), EC 1.6.5.3
   NADH + H+ + Menaquinone 8 → NAD + Menaquinol 8  (cytosol)
   Genes: GEI7407_RS08020 and GEI7407_RS00165 and GEI7407_RS16520 and GEI7407_RS01550

12. cytochrome oxidase bd (menaquinol-8: 2 protons)
   0.5 O2 [cytosol] + 2 H+ [cytosol] + Menaquinol 8 [cytosol] → H2O [cytosol] + 2 H+ [extracellular space] + Menaquinone 8 [cytosol]
   Genes: GEI7407_RS08855 or GEI7407_RS08850 or GEI7407_RS14730

13. NADH dehydrogenase (menaquinone-8 & 2 protons), EC 1.6.5.3
   NADH [cytosol] + 3 H+ [cytosol] + Menaquinone 8 [cytosol] → NAD [cytosol] + 2 H+ [extracellular space] + Menaquinol 8 [cytosol]
   Genes: GEI7407_RS14635 and GEI7407_RS00265 and GEI7407_RS00260 and GEI7407_RS01660 and GEI7407_RS01650 and GEI7407_RS12315 and GEI7407_RS01655

14. NADPH Quinone Reductase (Menaquinone-8), EC 1.6.99.6
   NADPH + H+ + Menaquinone 8 → NADP + Menaquinol 8  (cytosol)
   Genes: GEI7407_RS14635 and GEI7407_RS00265 and GEI7407_RS00260 and GEI7407_RS01660 and GEI7407_RS01650 and GEI7407_RS12315 and GEI7407_RS01655

15. L-Lactate dehydrogenase (menaquinone), EC 1.1.2.3
   L-Lactate + Menaquinone 8 → Pyruvate + Menaquinol 8  (cytosol)
   Genes: GEI7407_RS07025

Genes: GEI7407_RS14635, GEI7407_RS00265, GEI7407_RS00260, GEI7407_RS01660, GEI7407_RS01650, GEI7407_RS12315, GEI7407_RS01655, GEI7407_RS08855, GEI7407_RS16810, GEI7407_RS07465, GEI7407_RS08020, GEI7407_RS00165, GEI7407_RS16520, GEI7407_RS01550, GEI7407_RS17075, GEI7407_RS17085, GEI7407_RS17080, GEI7407_RS07025, GEI7407_RS03885, GEI7407_RS08850, GEI7407_RS14730

Subsystem: Oxidative Phosphorylation